EMBL GEMs Skermanella stibiiresistens SB22: Anaplerotic Reactions
Organism: Skermanella stibiiresistens SB22
6 reactions and 10 genes.
The model file names no subsystems; reactions are grouped by the subsystem or pathway that their identifiers have in BiGG, VMH, KEGG or MetaCyc, so a group may be only a fragment of its pathway.

1. Malate synthase, EC 2.3.3.9
   Acetyl-CoA + Glyoxylate + H2O → CoA + H+ + L-Malate  (cytosol)
   Genes: WP_037460442.1

2. Malic enzyme (NADP), EC 1.1.1.40
   L-Malate + NADP+ → CO2 + NADPH + Pyruvate  (cytosol)
   Genes: WP_037459223.1 or WP_037461353.1

3. Inorganic diphosphatase, EC 3.6.1.1
   H2O + Diphosphate → H+ + 2 Phosphate  (cytosol)
   Genes: WP_037457410.1 or WP_037459622.1 or WP_037461266.1 or WP_084164930.1

4. Inorganic triphosphatase, EC 3.6.1.25
   H2O + Inorganic triphosphate → H+ + Phosphate + Diphosphate  (cytosol)
   Genes: WP_037459622.1 or WP_084164930.1

5. Phosphoenolpyruvate carboxylase, EC 4.1.1.31
   CO2 + H2O + Phosphoenolpyruvate → H+ + Oxaloacetate + Phosphate  (cytosol)
   Genes: WP_037458255.1 or WP_051513133.1

6. Phosphoenolpyruvate carboxykinase, EC 4.1.1.49
   ATP + Oxaloacetate → ADP + CO2 + Phosphoenolpyruvate  (cytosol)
   Genes: WP_037446043.1

Genes: WP_037460442.1, WP_037459223.1, WP_037461353.1, WP_037457410.1, WP_037459622.1, WP_037461266.1, WP_084164930.1, WP_037458255.1, WP_051513133.1, WP_037446043.1